Inositol phosphate metabolism in Sutterella wadsworthensis ERR1203961
Subsystem of AGORA2 Sutterella wadsworthensis ERR1203961, a genome-scale metabolic model of Sutterella wadsworthensis ERR1203961, version 2.01. It holds 3 reactions and 1 gene.

1. Myo-Inositol 1-Phosphatase, EC 3.1.3.25
   Water + 1D-myo-inositol 1-phosphate(2-) -> myo-inositol + hydrogenphosphate  (cytosol)
   Genes: ERR1203961.contigs.RAST.CDS.960
   Rhea 27673; KEGG R01185; MetaNetX MNXR101570

2. Myo-Inositol 3-Phosphatase, EC 3.1.3.25
   Water + 1D-myo-inositol 3-phosphate(2-) -> myo-inositol + hydrogenphosphate  (cytosol)
   Genes: ERR1203961.contigs.RAST.CDS.960
   Rhea 30742; KEGG R01187; MetaNetX MNXR101574

3. Myo-Inositol 4-Phosphatase, EC 3.1.3.25
   Water + 1D-myo-inositol 4-phosphate(2-) -> myo-inositol + hydrogenphosphate  (cytosol)
   Genes: ERR1203961.contigs.RAST.CDS.960
   Rhea 30738; KEGG R01186; MetaNetX MNXR101579